Organism: Rhodococcus spongiicola. Proteins placed by automatic annotation (unreviewed entries).

Sub-pathway: dimethylallyl diphosphate from (2E)-4-hydroxy-3-methylbutenyl diphosphate
Step 1 of 1: 4-hydroxy-3-methylbut-2-enyl diphosphate reductase (EC 1.17.7.4). Genes: ispH (EF834_01540, A0A438B5I6)
  dimethylallyl diphosphate + 2 oxidized [2Fe-2S]-[ferredoxin] + H2O = (2E)-4-hydroxy-3-methylbut-2-enyl diphosphate + 2 reduced [2Fe-2S]-[ferredoxin] + 2 H(+) [RHEA:24825]
  isopentenyl diphosphate + 2 oxidized [2Fe-2S]-[ferredoxin] + H2O = (2E)-4-hydroxy-3-methylbut-2-enyl diphosphate + 2 reduced [2Fe-2S]-[ferredoxin] + 2 H(+) [RHEA:24488]

Pathway: dimethylallyl diphosphate biosynthesis (isoprenoid biosynthesis) in Rhodococcus spongiicola.
